XMP biosynthesis via salvage pathway in Tropicimonas sediminicola

Class: Purine metabolism. Proteins placed by automatic annotation (unreviewed entries).

Sub-pathway: XMP from xanthine
Step 1 of 1: xanthine phosphoribosyltransferase (EC 2.4.2.22); hypoxanthine phosphoribosyltransferase (EC 2.4.2.8). Genes: gpt (SAMN05421757_103293, A0A239H989)
  XMP + diphosphate = xanthine + 5-phospho-alpha-D-ribose 1-diphosphate [RHEA:10800]
  GMP + diphosphate = guanine + 5-phospho-alpha-D-ribose 1-diphosphate [RHEA:25424]
  IMP + diphosphate = hypoxanthine + 5-phospho-alpha-D-ribose 1-diphosphate [RHEA:17973]
